Organism: Rossellomorea aquimaris. Proteins placed by automatic annotation (unreviewed entries).

Member: 6-carboxytetrahydropterin synthase (EC 4.1.2.50). Genes: BHE18_07215 (A0A1J6WX35)
  7,8-dihydroneopterin 3'-triphosphate + H2O = 6-carboxy-5,6,7,8-tetrahydropterin + triphosphate + acetaldehyde + 2 H(+) [RHEA:27966]
Member: 7-carboxy-7-deazaguanine synthase (EC 4.3.99.3). Genes: queE (BHE18_07210, A0A1J6W2N0)
  6-carboxy-5,6,7,8-tetrahydropterin + H(+) = 7-carboxy-7-carbaguanine + NH4(+) [RHEA:27974]
Member: 7-cyano-7-deazaguanine synthase (EC 6.3.4.20). Genes: queC (BHE18_07220, A0A1J6WKQ6)
  7-carboxy-7-carbaguanine + NH4(+) + 2 ATP = 7-cyano-7-carbaguanine + 2 AMP + 2 diphosphate + 2 H(+) [RHEA:27982]

Pathway: 7-cyano-7-deazaguanine biosynthesis (purine metabolism) in Rossellomorea aquimaris.
